Pathway: Carbapenem biosynthesis - Brevibacillus composti
KEGG pathway bcop00332
Organism: Brevibacillus composti (Prokaryotes > Bacteria > Bacilli > Brevibacillus)
The steps and any description are KEGG's general ones. This genome's genes are matched to them by orthology.
Class: Metabolism > Biosynthesis of other secondary metabolites

[Reactions]
- L-Glutamate => L-Glutamyl 5-phosphate. ATP + L-Glutamate <=> ADP + L-Glutamyl 5-phosphate (R00239, EC 2.7.2.11). Catalysed by glutamate 5-kinase: JD108_04190.
- L-Glutamyl 5-phosphate => L-Glutamate 5-semialdehyde. L-Glutamate 5-semialdehyde + Orthophosphate + NADP+ <=> L-Glutamyl 5-phosphate + NADPH + H+ (R03313, EC 1.2.1.41). Catalysed by glutamate-5-semialdehyde dehydrogenase: JD108_04185.
